(S)-3-hydroxy-3-methylglutaryl-CoA degradation in Pseudoteredinibacter isoporae

Class: Metabolic intermediate metabolism. Proteins placed by automatic annotation (unreviewed entries).

Sub-pathway: acetoacetate from (S)-3-hydroxy-3-methylglutaryl-CoA
Step 1 of 1: hydroxymethylglutaryl-CoA lyase (EC 4.1.3.4). Genes: HNR48_001337 (A0A7X0MWL2)
  (3S)-3-hydroxy-3-methylglutaryl-CoA = acetoacetate + acetyl-CoA [RHEA:24404]
